A KEGG organism pathway
Organism: Orbus mooreae (Prokaryotes > Bacteria > other Gammaproteobacteria > Orbus)
Derived from the reference map by orthology, which does not show that the pathway is active here.

[Reaction sequence 1]
Step 1: 5-Phospho-alpha-D-ribose 1-diphosphate + L-Glutamine => 5-Phosphoribosylamine. 5-Phosphoribosylamine + Diphosphate + L-Glutamate <=> L-Glutamine + 5-Phospho-alpha-D-ribose 1-diphosphate + H2O (R01072, EC 2.4.2.14). Catalysed by amidophosphoribosyltransferase: purF (RHO11_07805).
Step 2: 5-Phosphoribosylamine => 5'-Phosphoribosylglycinamide. ATP + 5-Phosphoribosylamine + Glycine <=> ADP + Orthophosphate + 5'-Phosphoribosylglycinamide (R04144, EC 6.3.4.13). Catalysed by phosphoribosylamine---glycine ligase: purD (RHO11_08085).
Step 3: 5'-Phosphoribosylglycinamide => 5'-Phosphoribosyl-N-formylglycinamide. 10-Formyltetrahydrofolate + 5'-Phosphoribosylglycinamide <=> Tetrahydrofolate + 5'-Phosphoribosyl-N-formylglycinamide (R04325, EC 2.1.2.2). Catalysed by phosphoribosylglycinamide formyltransferase 1: purN (RHO11_06615).
Step 4: 5'-Phosphoribosyl-N-formylglycinamide => 2-(Formamido)-N1-(5'-phosphoribosyl)acetamidine. ATP + 5'-Phosphoribosyl-N-formylglycinamide + L-Glutamine + H2O <=> ADP + Orthophosphate + 2-(Formamido)-N1-(5'-phosphoribosyl)acetamidine + L-Glutamate (R04463, EC 6.3.5.3). Catalysed by phosphoribosylformylglycinamidine synthase: purL (RHO11_07340).
Step 5: 2-(Formamido)-N1-(5'-phosphoribosyl)acetamidine => Aminoimidazole ribotide. ATP + 2-(Formamido)-N1-(5'-phosphoribosyl)acetamidine <=> ADP + Orthophosphate + Aminoimidazole ribotide (R04208, EC 6.3.3.1). Catalysed by phosphoribosylformylglycinamidine cyclo-ligase: purM (RHO11_06610).
Step 6: Aminoimidazole ribotide => 5-Carboxyamino-1-(5-phospho-D-ribosyl)imidazole. ATP + Aminoimidazole ribotide + HCO3- <=> ADP + Orthophosphate + 5-Carboxyamino-1-(5-phospho-D-ribosyl)imidazole (R07404, EC 6.3.4.18). Catalysed by 5-(carboxyamino)imidazole ribonucleotide synthase: purK (RHO11_12185).
Step 7: 5-Carboxyamino-1-(5-phospho-D-ribosyl)imidazole <=> 1-(5-Phospho-D-ribosyl)-5-amino-4-imidazolecarboxylate (R07405, EC 5.4.99.18). Catalysed by 5-(carboxyamino)imidazole ribonucleotide mutase: purE (RHO11_12180).
Step 8: 1-(5-Phospho-D-ribosyl)-5-amino-4-imidazolecarboxylate <=> 1-(5'-Phosphoribosyl)-5-amino-4-(N-succinocarboxamide)-imidazole. ATP + 1-(5-Phospho-D-ribosyl)-5-amino-4-imidazolecarboxylate + L-Aspartate <=> ADP + Orthophosphate + 1-(5'-Phosphoribosyl)-5-amino-4-(N-succinocarboxamide)-imidazole (R04591, EC 6.3.2.6). Catalysed by phosphoribosylaminoimidazole-succinocarboxamide synthase: RHO11_04020.
Step 9: 1-(5'-Phosphoribosyl)-5-amino-4-(N-succinocarboxamide)-imidazole <=> 1-(5'-Phosphoribosyl)-5-amino-4-imidazolecarboxamide. 1-(5'-Phosphoribosyl)-5-amino-4-(N-succinocarboxamide)-imidazole <=> Fumarate + 1-(5'-Phosphoribosyl)-5-amino-4-imidazolecarboxamide (R04559, EC 4.3.2.2). Catalysed by adenylosuccinate lyase: purB (RHO11_00460).
Step 10: 1-(5'-Phosphoribosyl)-5-amino-4-imidazolecarboxamide => 1-(5'-Phosphoribosyl)-5-formamido-4-imidazolecarboxamide. 10-Formyltetrahydrofolate + 1-(5'-Phosphoribosyl)-5-amino-4-imidazolecarboxamide <=> Tetrahydrofolate + 1-(5'-Phosphoribosyl)-5-formamido-4-imidazolecarboxamide (R04560, EC 2.1.2.3). Catalysed by phosphoribosylaminoimidazolecarboxamide formyltransferase / IMP cyclohydrolase: purH (RHO11_08080).
Step 11: 1-(5'-Phosphoribosyl)-5-formamido-4-imidazolecarboxamide <=> IMP. IMP + H2O <=> 1-(5'-Phosphoribosyl)-5-formamido-4-imidazolecarboxamide (R01127, EC 3.5.4.10). Catalysed by phosphoribosylaminoimidazolecarboxamide formyltransferase / IMP cyclohydrolase: purH.

[Reaction sequence 2]
Step 1: IMP => Xanthosine 5'-phosphate. IMP + NAD+ + H2O <=> Xanthosine 5'-phosphate + NADH + H+ (R01130, EC 1.1.1.205). Catalysed by IMP dehydrogenase: guaB (RHO11_06125).
Step 2: Xanthosine 5'-phosphate => GMP. ATP + Xanthosine 5'-phosphate + Ammonia <=> AMP + Diphosphate + GMP (R01230, EC 6.3.5.2). Catalysed by GMP synthase (glutamine-hydrolysing): guaA (RHO11_01565). Alternatively: ATP + Xanthosine 5'-phosphate + L-Glutamine + H2O <=> AMP + Diphosphate + GMP + L-Glutamate (R01231, EC 6.3.5.2). Catalysed by GMP synthase (glutamine-hydrolysing): guaA.
Step 3: GMP <=> GDP. ATP + GMP <=> ADP + GDP (R00332, EC 2.7.4.8). Catalysed by guanylate kinase: gmk (RHO11_12710).
Step 4: GDP <=> GTP. ATP + GDP <=> ADP + GTP (R00330, EC 2.7.4.6). Catalysed by nucleoside-diphosphate kinase: ndk (RHO11_06625).

[Reaction sequence 3]
Step 1: IMP => N6-(1,2-Dicarboxyethyl)-AMP. GTP + IMP + L-Aspartate <=> GDP + Orthophosphate + N6-(1,2-Dicarboxyethyl)-AMP (R01135, EC 6.3.4.4). Catalysed by adenylosuccinate synthase: RHO11_11670.
Step 2: N6-(1,2-Dicarboxyethyl)-AMP => AMP. N6-(1,2-Dicarboxyethyl)-AMP <=> Fumarate + AMP (R01083, EC 4.3.2.2). Catalysed by adenylosuccinate lyase: purB.
Step 3: AMP <=> ADP. ATP + AMP <=> 2 ADP (R00127, EC 2.7.4.3). Catalysed by adenylate kinase: adk (RHO11_08770).
Step 4: ADP <=> ATP. ATP + NDP <=> ADP + Nucleoside triphosphate (R00331, EC 2.7.4.6). Catalysed by nucleoside-diphosphate kinase: ndk.

[Reaction sequence 4]
Step 1: ADP => dADP. dADP + Thioredoxin disulfide + H2O <=> Thioredoxin + ADP (R02017, EC 1.17.4.1). Catalysed by ribonucleoside-diphosphate reductase alpha chain: nrdA (RHO11_11525); ribonucleoside-diphosphate reductase beta chain: nrdB (RHO11_11520).
Step 2: dADP <=> dATP. ATP + dADP <=> ADP + dATP (R01137, EC 2.7.4.6). Catalysed by nucleoside-diphosphate kinase: ndk.
Step 3: New starting compound: GDP => dGDP. dGDP + Thioredoxin disulfide + H2O <=> GDP + Thioredoxin (R02019, EC 1.17.4.1). Catalysed by ribonucleoside-diphosphate reductase alpha chain: nrdA; ribonucleoside-diphosphate reductase beta chain: nrdB.
Step 4: dGDP <=> dGTP. ATP + dGDP <=> ADP + dGTP (R01857, EC 2.7.4.6). Catalysed by nucleoside-diphosphate kinase: ndk.
Step 5: New starting compound: CDP => dCDP. dCDP + Thioredoxin disulfide + H2O <=> Thioredoxin + CDP (R02024, EC 1.17.4.1). Catalysed by ribonucleoside-diphosphate reductase alpha chain: nrdA; ribonucleoside-diphosphate reductase beta chain: nrdB.
Step 6: dCDP => dCTP. ATP + dCDP <=> ADP + dCTP (R02326, EC 2.7.4.6). Catalysed by nucleoside-diphosphate kinase: ndk.
Step 7: New starting compound: UDP => dUDP. dUDP + Thioredoxin disulfide + H2O <=> Thioredoxin + UDP (R02018, EC 1.17.4.1). Catalysed by ribonucleoside-diphosphate reductase alpha chain: nrdA; ribonucleoside-diphosphate reductase beta chain: nrdB.
Step 8: dUDP => dUTP. ATP + dUDP <=> ADP + dUTP (R02331, EC 2.7.4.6). Catalysed by nucleoside-diphosphate kinase: ndk.

[Reaction sequence 5 (genes listed for only part of it)]
Step 1: AMP => IMP. Reaction R00181. No gene is listed for this step.
Step 2: IMP => Inosine. IMP + H2O <=> Inosine + Orthophosphate (R01126, EC 3.1.3.5). Catalysed by 5'/3'-nucleotidase: surE (RHO11_03140).
Step 3: From the substrate of step 1: AMP => Adenosine. AMP + H2O <=> Adenosine + Orthophosphate (R00183, EC 3.1.3.5). Catalysed by 5'/3'-nucleotidase: surE.
Step 4: Adenosine => Inosine. Adenosine + H2O <=> Inosine + Ammonia (R01560, EC 3.5.4.4). Catalysed by purine-nucleoside/S-methyl-5'-thioadenosine phosphorylase / adenosine deaminase: pgeF (RHO11_12080).
Step 5: Inosine <=> Hypoxanthine. Inosine + Orthophosphate <=> Hypoxanthine + alpha-D-Ribose 1-phosphate (R01863, EC 2.4.2.1). Catalysed by purine-nucleoside phosphorylase: RHO11_05935; purine-nucleoside phosphorylase: deoD (RHO11_12125); purine-nucleoside/S-methyl-5'-thioadenosine phosphorylase / adenosine deaminase: pgeF; purine/pyrimidine-nucleoside phosphorylase: ppnP (RHO11_11210).
Step 6: Hypoxanthine => Xanthine. Reaction R01768 or R01769. No gene is listed for this step.
Step 7: Xanthine => Urate. Reaction R02103 or R02107. No gene is listed for this step.

[Reaction sequence 6 (genes listed for only part of it)]
Step 1: GMP => Guanosine. GMP + H2O <=> Guanosine + Orthophosphate (R01227, EC 3.1.3.5). Catalysed by 5'/3'-nucleotidase: surE.
Step 2: Guanosine <=> Guanine. Guanosine + Orthophosphate <=> Guanine + alpha-D-Ribose 1-phosphate (R02147, EC 2.4.2.1). Catalysed by purine-nucleoside phosphorylase: RHO11_05935; purine-nucleoside phosphorylase: deoD; purine-nucleoside/S-methyl-5'-thioadenosine phosphorylase / adenosine deaminase: pgeF; purine/pyrimidine-nucleoside phosphorylase: ppnP.
Step 3: Guanine => Xanthine. Reaction R01676. No gene is listed for this step.
Step 4: Xanthine => Urate. Reaction R02103 or R02107. No gene is listed for this step.

[Further reactions]
- (S)-Allantoin <=> Allantoate. (S)-Allantoin + H2O <=> Allantoate (R02425, EC 3.5.2.5). Catalysed by allantoinase: allB (RHO11_01310).
- D-Ribose 5-phosphate => 5-Phospho-alpha-D-ribose 1-diphosphate. ATP + D-Ribose 5-phosphate <=> AMP + 5-Phospho-alpha-D-ribose 1-diphosphate (R01049, EC 2.7.6.1). Catalysed by ribose-phosphate pyrophosphokinase: RHO11_13785.
- 1-(5'-Phosphoribosyl)-5-amino-4-imidazolecarboxamide <=> 5-Amino-4-imidazolecarboxyamide. 1-(5'-Phosphoribosyl)-5-amino-4-imidazolecarboxamide + Diphosphate <=> 5-Amino-4-imidazolecarboxyamide + 5-Phospho-alpha-D-ribose 1-diphosphate (R04378, EC 2.4.2.7). Catalysed by adenine phosphoribosyltransferase: apt (RHO11_01220).
- AMP => Adenine. AMP + H2O <=> Adenine + D-Ribose 5-phosphate (R00182, EC 3.2.2.4). Catalysed by pyrimidine/purine-5'-nucleotide nucleosidase: ppnN (RHO11_09350).
- Adenine => Hypoxanthine. Adenine + H2O <=> Hypoxanthine + Ammonia (R01244, EC 3.5.4.2). Catalysed by adenine deaminase: RHO11_03755, ade (RHO11_03760).
- Hypoxanthine => IMP. IMP + Diphosphate <=> Hypoxanthine + 5-Phospho-alpha-D-ribose 1-diphosphate (R01132, EC 2.4.2.8). Catalysed by hypoxanthine phosphoribosyltransferase: hpt (RHO11_06075).
- Adenine <=> Deoxyadenosine. Deoxyadenosine + Orthophosphate <=> Adenine + 2-Deoxy-D-ribose 1-phosphate (R02557, EC 2.4.2.1). Catalysed by purine-nucleoside phosphorylase: RHO11_05935; purine-nucleoside phosphorylase: deoD.
- dAMP <=> dADP. ATP + dAMP <=> ADP + dADP (R01547, EC 2.7.4.3). Catalysed by adenylate kinase: adk.
- dAMP <=> Deoxyadenosine. dAMP + H2O <=> Deoxyadenosine + Orthophosphate (R02088, EC 3.1.3.5, 3.1.3.89). Catalysed by 5'/3'-nucleotidase: surE; 5'-nucleotidase: RHO11_13200; 5'-deoxynucleotidase: yfbR (RHO11_05830).
- Deoxyinosine <=> Hypoxanthine. Deoxyinosine + Orthophosphate <=> Hypoxanthine + 2-Deoxy-D-ribose 1-phosphate (R02748, EC 2.4.2.1). Catalysed by purine-nucleoside phosphorylase: RHO11_05935; purine-nucleoside phosphorylase: deoD.
- AMP <=> Adenine. AMP + Diphosphate <=> Adenine + 5-Phospho-alpha-D-ribose 1-diphosphate (R00190, EC 2.4.2.7). Catalysed by adenine phosphoribosyltransferase: apt.
- Adenosine <=> Adenine. Adenosine + Orthophosphate <=> Adenine + alpha-D-Ribose 1-phosphate (R01561, EC 2.4.2.1). Catalysed by purine-nucleoside phosphorylase: RHO11_05935; purine-nucleoside phosphorylase: deoD; purine-nucleoside/S-methyl-5'-thioadenosine phosphorylase / adenosine deaminase: pgeF; purine/pyrimidine-nucleoside phosphorylase: ppnP.
- Xanthine => Xanthosine 5'-phosphate. Xanthosine 5'-phosphate + Diphosphate <=> Xanthine + 5-Phospho-alpha-D-ribose 1-diphosphate (R02142, EC 2.4.2.22, 2.4.2.8). Catalysed by hypoxanthine phosphoribosyltransferase: hpt; xanthine phosphoribosyltransferase: gpt (RHO11_00995).
- Xanthosine 5'-phosphate => Xanthosine. Xanthosine 5'-phosphate + H2O <=> Xanthosine + Orthophosphate (R02719, EC 3.1.3.5). Catalysed by 5'/3'-nucleotidase: surE.
- Xanthosine <=> Xanthine. Xanthosine + Orthophosphate <=> Xanthine + alpha-D-Ribose 1-phosphate (R02297, EC 2.4.2.1). Catalysed by purine-nucleoside phosphorylase: RHO11_05935; purine-nucleoside phosphorylase: deoD; purine/pyrimidine-nucleoside phosphorylase: ppnP.
- Allantoate => (S)-Ureidoglycine. Allantoate + H2O <=> (S)-Ureidoglycine + Ammonia + CO2 (R02423, EC 3.5.3.9). Catalysed by allantoate deiminase: allC (RHO11_01295).
- (S)-Ureidoglycine => (S)-Ureidoglycolate. (S)-Ureidoglycine + H2O <=> (S)-Ureidoglycolate + Ammonia (R05554, EC 3.5.3.26). Catalysed by (S)-ureidoglycine aminohydrolase: allE (RHO11_01300).
- (S)-Ureidoglycolate => Oxalureate. (S)-Ureidoglycolate + NAD+ <=> Oxalureate + NADH + H+ (R02935, EC 1.1.1.350). Catalysed by ureidoglycolate dehydrogenase (NAD+): allD (RHO11_01340).
- Oxalureate => Oxamate + Carbamoyl phosphate. Carbamoyl phosphate + Oxamate <=> Orthophosphate + Oxalureate (R02937, EC 2.1.3.5). Catalysed by oxamate carbamoyltransferase subunit AllF: fdrA (RHO11_01330); oxamate carbamoyltransferase subunit AllG: RHO11_01325; oxamate carbamoyltransferase subunit AllH: RHO11_01320.
- Carbamoyl phosphate => HCO3- + Ammonia. ATP + Ammonia + HCO3- <=> ADP + Carbamoyl phosphate + H2O (R00150, EC 2.7.2.2). Catalysed by carbamate kinase: RHO11_01335.
- (S)-Ureidoglycolate => Oxalureate. (S)-Ureidoglycolate + NADP+ <=> Oxalureate + NADPH + H+ (R02936, EC 1.1.1.154). Catalysed by ureidoglycolate dehydrogenase (NAD+): allD.
- (S)-Ureidoglycine => Glycine + Oxalureate. (S)-Ureidoglycine + Glyoxylate <=> Glycine + Oxalureate (R10908, EC 2.6.1.112). Catalysed by (S)-ureidoglycine---glyoxylate transaminase: RHO11_01290.
- P1,P4-Bis(5'-adenosyl)tetraphosphate => ADP. P1,P4-Bis(5'-adenosyl)tetraphosphate + H2O <=> 2 ADP (R00125, EC 3.6.1.41). Catalysed by bis(5'-nucleosyl)-tetraphosphatase (symmetrical): apaH (RHO11_04225).
- ATP => AMP. ATP + H2O <=> AMP + Diphosphate (R00087, EC 3.6.1.9). Catalysed by nucleoside triphosphate diphosphatase: mazG (RHO11_05070).
- ATP => 3',5'-Cyclic AMP. ATP <=> 3',5'-Cyclic AMP + Diphosphate (R00089, EC 4.6.1.1). Catalysed by adenylate cyclase, class 1: RHO11_04590.
- 3',5'-Cyclic AMP => AMP. 3',5'-Cyclic AMP + H2O <=> AMP (R00191, EC 3.1.4.53). Catalysed by 3',5'-cyclic-AMP phosphodiesterase: cpdA (RHO11_12835).
- ATP => dATP. ATP + Formate <=> dATP + CO2 + H2O (R11634, EC 1.1.98.6). Catalysed by ribonucleoside-triphosphate reductase (formate): nrdD (RHO11_12380).
- Guanine => GMP. GMP + Diphosphate <=> Guanine + 5-Phospho-alpha-D-ribose 1-diphosphate (R01229, EC 2.4.2.22, 2.4.2.8). Catalysed by hypoxanthine phosphoribosyltransferase: hpt; xanthine phosphoribosyltransferase: gpt.
- dGTP => dGMP. dGTP + H2O <=> dGMP + Diphosphate (R01855, EC 3.6.1.-). Catalysed by XTP/dITP diphosphohydrolase: RHO11_05060.
- dGMP <=> Deoxyguanosine. dGMP + H2O <=> Deoxyguanosine + Orthophosphate (R01968, EC 3.1.3.5, 3.1.3.89). Catalysed by 5'/3'-nucleotidase: surE; 5'-nucleotidase: RHO11_13200; 5'-deoxynucleotidase: yfbR.
- dGMP <=> dGDP. ATP + dGMP <=> ADP + dGDP (R02090, EC 2.7.4.8). Catalysed by guanylate kinase: gmk.
- N6-Succino-2-amino-2'-deoxyadenylate => dZMP. N6-Succino-2-amino-2'-deoxyadenylate <=> dZMP + Fumarate (R12851, EC 4.3.2.2). Catalysed by adenylosuccinate lyase: purB.
- dZMP => dZDP. dZMP + ATP <=> dZDP + ADP (R12852, EC 2.7.4.8). Catalysed by guanylate kinase: gmk.
- dZDP => dZTP. dZDP + ATP <=> dZTP + ADP (R12853, EC 2.7.4.6). Catalysed by nucleoside-diphosphate kinase: ndk.
- Deoxyguanosine <=> Guanine. Deoxyguanosine + Orthophosphate <=> Guanine + 2-Deoxy-D-ribose 1-phosphate (R01969, EC 2.4.2.1). Catalysed by purine-nucleoside phosphorylase: RHO11_05935; purine-nucleoside phosphorylase: deoD.
- dGTP => Deoxyguanosine. dGTP + H2O <=> Deoxyguanosine + Triphosphate (R01856, EC 3.1.5.1). Catalysed by dGTPase: dgt (RHO11_12190).
- GTP => GMP. GTP + H2O <=> GMP + Diphosphate (R00426, EC 3.6.1.9). Catalysed by nucleoside triphosphate diphosphatase: mazG.
- GTP => Guanosine 3'-diphosphate 5'-triphosphate. ATP + GTP <=> AMP + Guanosine 3'-diphosphate 5'-triphosphate (R00429, EC 2.7.6.5). Catalysed by GTP pyrophosphokinase: relA (RHO11_08500); GTP diphosphokinase / guanosine-3',5'-bis(diphosphate) 3'-diphosphatase: spoT (RHO11_12700).
- Guanosine 3'-diphosphate 5'-triphosphate <=> Guanosine 3',5'-bis(diphosphate). Guanosine 3'-diphosphate 5'-triphosphate + H2O <=> Guanosine 3',5'-bis(diphosphate) + Orthophosphate (R03409, EC 3.6.1.11, 3.6.1.40). Catalysed by exopolyphosphatase / guanosine-5'-triphosphate,3'-diphosphate pyrophosphatase: RHO11_02210.
- Guanosine 3',5'-bis(diphosphate) <=> GDP. Guanosine 3',5'-bis(diphosphate) + H2O <=> GDP + Diphosphate (R00336, EC 3.1.7.2). Catalysed by GTP diphosphokinase / guanosine-3',5'-bis(diphosphate) 3'-diphosphatase: spoT.
- GTP => 3',5'-Cyclic GMP. GTP <=> 3',5'-Cyclic GMP + Diphosphate (R00434, EC 4.6.1.1). Catalysed by adenylate cyclase, class 1: RHO11_04590.
- GTP => dGTP. GTP + Formate <=> dGTP + CO2 + H2O (R11633, EC 1.1.98.6). Catalysed by ribonucleoside-triphosphate reductase (formate): nrdD.
- IDP <=> ITP. ATP + IDP <=> ADP + ITP (R00722, EC 2.7.4.6). Catalysed by nucleoside-diphosphate kinase: ndk.
- ITP => IMP. ITP + H2O <=> IMP + Diphosphate (R00720, EC 3.6.1.66). Catalysed by XTP/dITP diphosphohydrolase: RHO11_05060; nucleoside triphosphate diphosphatase: mazG.
- ADP-ribose => D-Ribose 5-phosphate. ADP-ribose + H2O <=> AMP + D-Ribose 5-phosphate (R01054, EC 3.6.1.13, 3.6.1.-). Catalysed by ADP-ribose diphosphatase: nudF (RHO11_12830).
- alpha-D-Ribose 1-phosphate <=> D-Ribose 5-phosphate (R01057, EC 5.4.2.2, 5.4.2.7). Catalysed by phosphoglucomutase: pgm (RHO11_06345); phosphopentomutase: deoB (RHO11_05955).
- XTP => Xanthosine 5'-phosphate. XTP + H2O <=> Xanthosine 5'-phosphate + Diphosphate (R02720, EC 3.6.1.66). Catalysed by XTP/dITP diphosphohydrolase: RHO11_05060.
- dIDP <=> dITP. ATP + dIDP <=> ADP + dITP (R03530, EC 2.7.4.6). Catalysed by nucleoside-diphosphate kinase: ndk.
- dITP => 2'-Deoxyinosine 5'-phosphate. dITP + H2O <=> 2'-Deoxyinosine 5'-phosphate + Diphosphate (R03531, EC 3.6.1.66). Catalysed by XTP/dITP diphosphohydrolase: RHO11_05060.
- 3'-AMP => Adenosine. 3'-AMP + H2O <=> Adenosine + Orthophosphate (R01562, EC 3.1.3.6). Catalysed by 5'/3'-nucleotidase: surE.
- Guanosine 3'-phosphate => Guanosine. Guanosine 3'-phosphate + H2O <=> Guanosine + Orthophosphate (R02148, EC 3.1.3.6). Catalysed by 5'/3'-nucleotidase: surE.
- Sulfate => Adenylyl sulfate. ATP + Sulfate <=> Diphosphate + Adenylyl sulfate (R00529, EC 2.7.7.4). Catalysed by sulfate adenylyltransferase: sat (RHO11_00320).

This pathway is Purine metabolism - Orbus mooreae.
KEGG pathway omo00230
Class: Metabolism > Nucleotide metabolism

[Modules complete in this genome]
- De novo purine biosynthesis, PRPP + glutamine => IMP (M00048)
- Adenine ribonucleotide biosynthesis, IMP => ADP,ATP (M00049)
- Guanine ribonucleotide biosynthesis, IMP => GDP,GTP (M00050)
- Deoxyribonucleotide biosynthesis, ADP/GDP/CDP/UDP => dATP/dGTP/dCTP/dUTP (M00053)
- PRPP biosynthesis, ribose-5P => PRPP (M00005)
